coumarin biosynthesis (via 2-coumarate)

Organism: Brachypodium distachyon
Source: BrachypodiumCyc table of 20230103 (computationally predicted pathway/genome database)

Identifier: PWY-5176
Pathway class: Coumarins Biosynthesis
Linked pathways: trans-cinnamate -> phenylpropanoid biosynthesis, initial reactions
Evidence in the reference record: experimental
References: PMID 15579073, 16472213, 15579072, 4153528, 13917373, 16661155, 14458750, 13753452, 5921806, 16656000, 5836500, 16662108, 13673026

Summary (from the reference record of this pathway):
ARACYC The presence of this pathway in Arabidopsis has been inferred based on the observation of o- and p-coumarate in Arabidopsis metabolite profilies (Sumner, personal communication). METACYC General background: A widespread group of phenolics in plants termed coumarins constitute lactones of phenylpropanoids with a 2H-benzopyran-2-one nucleus. At least 1000 natural occurring coumarins, among them about 300 simple coumarins have been found in many families of higher plants with an especially high number of structural variations encountered in the Apiaceae. The biosynthesis of the simplest member described in this pathway, i.e. coumarin represents both the specific compound and serves as an eponym of the entire compound class. Coumarin belongs to the most common coumarins in plants. The numerous pharmacological and physiological effects of coumarin and its more complex derivatives such as the furanocoumarins and prenylated coumarins have drawn significant interest of researchers across different scientific areas. Coumarins are known to exhibit anti-inflammatory as well as antioxidant activities and often serve as model compounds for synthetic drugs [PMID 15579073] [PMID 16472213]. Moreover, extensive research into their pharmacological and therapeutic properties for many years has resulted in the acknowledgment of their therapeutic role in the treatment of cancer [PMID 15579072]. About the pathway: In contrast to most of the coumarins, which are biosynthesized through 4-coumaric acid and umbelliferone, the formation of coumarin occurs via 2-coumaric acid [PMID 4153528]. In general phenylalanine and trans-cinnamic acid are considered the precursor for the coumarin biosynthesis but Stoker [PMID 13917373] also reported the formation of coumarin from cis-cinnamic acid. Although free coumarin is found in small amounts in plants their β-glucoside(s) is the predominant accumulating compound. The corresponding glucosyltransferase has been partially purified from and characterized in Melilotus alba [PMID 16661155]. Interestingly, the formed trans-2-coumarate β-D-glucoside was not accepted as substrate for the subsequent β-glucosidase reaction. The enzyme only catalyzed the cis-isomer, i.e. coumarinic acid β-D-glucoside (also referred to as bound coumarin - [PMID 14458750]) forming coumarinate [PMID 13753452]. The way the isomerization occurs is not entirely resolved. While there is strong evidence that the trans-cis isomerization occurs spontaneously by means of UV-light [PMID 5921806] [PMID 16656000] the existence of a light-induced isomerase enzyme system has not been ruled out. Stoker [PMID 5836500] presented evidence for the involvement of an isomerase system in this process and found that plants kept in daylight or in the dark did not significantly differ with regard to the amount of coumarin. The last step of the pathway is the spontaneous lactonization of coumarinate forming coumarin. The typical 'hay' smell of coumarin is only found when plants are wounded. It has been established that the glucosylated coumarins accumulate in the vacuole while the β-glucosidase is located to the extraplasmatic space [PMID 16662108]. Hence, the physical contact of the enzyme and its substrate (coumarin glucosides) only occurs after the breakup of the cell and its organelles. Coumarin itself is not a dead end product but is rather readily further metabolized [PMID 13673026].

Steps:
1. H+ + trans-cinnamate + dioxygen + NADPH => H2O + NADP+ + 2-coumarate (EC 1.14.13.14; TRANS-CINNAMATE-2-MONOOXYGENASE-RXN)
   no enzyme is linked to this step in the database
2. UDP-α-D-glucose + 2-coumarate => H+ + trans-β-D-glucosyl-2-hydroxycinnamate + UDP (EC 2.4.1.114; 2.4.1.114-RXN)
   enzyme: o-coumarate glucosyltransferase, encoded by Bradi1g70260, Bradi2g08147, Bradi2g44820, Bradi3g09330
3. trans-β-D-glucosyl-2-hydroxycinnamate => cis-β-D-glucosyl-2-hydroxycinnamate (EC 5.2.1; RXN-8035)
   no enzyme is linked to this step in the database
4. cis-β-D-glucosyl-2-hydroxycinnamate + H2O => coumarinate + D-glucopyranose (EC 3.2.1.21; RXN-8036)
   no enzyme is linked to this step in the database
5. H+ + coumarinate => coumarin + H2O (RXN-8037; spontaneous)

Genes (4): Bradi1g70260, Bradi2g08147, Bradi2g44820, Bradi3g09330
